Paraburkholderia_fungorum_MAG_06_testmultiplegenomes (TheMEMOLab/SalmonMicrobialGenomeAtlas_SMGA): Nicotinate and nicotinamide metabolism
Organism: Paraburkholderia fungorum
11 reactions and 11 genes.
The model file names no subsystems; reactions are grouped by the subsystem or pathway that their identifiers have in BiGG, VMH, KEGG or MetaCyc, so a group may be only a fragment of its pathway.

1. NAD plus phosphohydrolase, EC 3.6.1.22, 3.6.1.9
   H2O + NAD+ → 2 H+ + AMP + NMN  (cytosol)
   Genes: unknown gene

2. Nicotinamide D ribonucleotide amidohydrolase, EC 3.5.1.42
   H2O + NMN ⇌ Ammonium + Nicotinate D-ribonucleotide  (cytosol)
   Genes: Paraburkholderia_fungorum_MAG_06__testmultiplegenomes.RAST.CDS.1352

3. Nicotinate D ribonucleotide diphosphate phosphoribosyltransferase, EC 2.4.2.11
   Diphosphate + Nicotinate D-ribonucleotide ⇌ 5-Phospho-alpha-D-ribose 1-diphosphate + Nicotinate  (cytosol)
   Genes: Paraburkholderia_fungorum_MAG_06__testmultiplegenomes.RAST.CDS.1633

4. nicotinic acid mononucleotide pyrophosphorylase, EC 2.4.2.11, 6.3.4.21
   ATP + H2O + 5-Phospho-alpha-D-ribose 1-diphosphate + Nicotinate → H+ + ADP + Phosphate + Diphosphate + Nicotinate D-ribonucleotide  (cytosol)
   Genes: Paraburkholderia_fungorum_MAG_06__testmultiplegenomes.RAST.CDS.1633

5. Nicotinate D ribonucleotide phosphohydrolase, EC 3.1.3.5
   H2O + Nicotinate D-ribonucleotide → Phosphate + Nicotinate D-ribonucleoside  (cytosol)
   Genes: Paraburkholderia_fungorum_MAG_06__testmultiplegenomes.RAST.CDS.570 or Paraburkholderia_fungorum_MAG_06__testmultiplegenomes.RAST.CDS.1546

6. Nicotinate nucleotide pyrophosphate phosphoribosyltransferase carboxylating, EC 2.4.2.19
   H+ + 5-Phospho-alpha-D-ribose 1-diphosphate + Quinolinate → CO2 + Diphosphate + Nicotinate D-ribonucleotide  (cytosol)
   Genes: Paraburkholderia_fungorum_MAG_06__testmultiplegenomes.RAST.CDS.1780

7. Nicotinamide ribonucleotide phosphohydrolase, EC 3.1.3.5
   H2O + NMN → Phosphate + N Ribosylnicotinamide  (cytosol)
   Genes: Paraburkholderia_fungorum_MAG_06__testmultiplegenomes.RAST.CDS.570

8. ATP NAD plus 2 phosphotransferase, EC 2.7.1.23
   ATP + NAD+ ⇌ H+ + ADP + NADP+  (cytosol)
   Genes: Paraburkholderia_fungorum_MAG_06__testmultiplegenomes.RAST.CDS.999

9. NADPH NAD plus oxidoreductase, EC 1.6.1.1, 1.6.1.2, 1.6.1.3
   NAD+ + NADPH → NADH + NADP+  (cytosol)
   Genes: Paraburkholderia_fungorum_MAG_06__testmultiplegenomes.RAST.CDS.1045 or Paraburkholderia_fungorum_MAG_06__testmultiplegenomes.RAST.CDS.1046 or Paraburkholderia_fungorum_MAG_06__testmultiplegenomes.RAST.CDS.1044

10. L aspartate oxygen oxidoreductase, EC 1.4.3.16
   O2 + L-Aspartate → H+ + Hydrogen peroxide + Iminoaspartate  (cytosol)
   Genes: Paraburkholderia_fungorum_MAG_06__testmultiplegenomes.RAST.CDS.1781

11. glycerone phosphate iminosuccinate alkyltransferase cyclizing, EC 2.5.1.72
   Iminoaspartate + Dihydroxyacetone phosphate → 2 H2O + Phosphate + Quinolinate  (cytosol)
   Genes: Paraburkholderia_fungorum_MAG_06__testmultiplegenomes.RAST.CDS.1779

Genes: Paraburkholderia_fungorum_MAG_06__testmultiplegenomes.RAST.CDS.999, Paraburkholderia_fungorum_MAG_06__testmultiplegenomes.RAST.CDS.1045, Paraburkholderia_fungorum_MAG_06__testmultiplegenomes.RAST.CDS.1046, Paraburkholderia_fungorum_MAG_06__testmultiplegenomes.RAST.CDS.1044, Paraburkholderia_fungorum_MAG_06__testmultiplegenomes.RAST.CDS.1781, Paraburkholderia_fungorum_MAG_06__testmultiplegenomes.RAST.CDS.1633, Paraburkholderia_fungorum_MAG_06__testmultiplegenomes.RAST.CDS.1352, Paraburkholderia_fungorum_MAG_06__testmultiplegenomes.RAST.CDS.570, Paraburkholderia_fungorum_MAG_06__testmultiplegenomes.RAST.CDS.1546, Paraburkholderia_fungorum_MAG_06__testmultiplegenomes.RAST.CDS.1780, Paraburkholderia_fungorum_MAG_06__testmultiplegenomes.RAST.CDS.1779